Organism: Beta vulgaris
Source: MapMan bin assignment (PLAZA 5.0)

Genes assigned to this bin (1):
- EL10Ac3g06948

MapMan bin: RNA biosynthesis > RNA polymerase II-dependent transcription > RNA polymerase-II phosphorylation/dephosphorylation > CTDK-I protein kinase complex > T-class cyclin regulatory component
Identifier: 15.3.2.1.2
Parent bin: RNA biosynthesis > RNA polymerase II-dependent transcription > RNA polymerase-II phosphorylation/dephosphorylation > CTDK-I protein kinase complex
